# Chlorocyclohexane and chlorobenzene degradation - Polaromonas sp. JS666
KEGG pathway pol00361
Organism: Polaromonas sp. JS666 (Prokaryotes > Bacteria > Betaproteobacteria > Polaromonas)
Derived from the reference map by orthology, which does not show that the pathway is active here.
Class: Metabolism > Xenobiotics biodegradation and metabolism

Reactions
  Chloranil => Tetrachlorohydroquinone. Tetrachlorohydroquinone + NAD+ <=> Chloranil + NADH + H+ (R11585, EC 1.1.1.404). Catalysed by tetrachlorobenzoquinone reductase: Bpro_3680.
  2-Chloromaleylacetate => 2-Maleylacetate. 2-Chloromaleylacetate + NADH <=> 2-Maleylacetate + NAD+ + Cl- (R05355, EC 1.3.1.32). Catalysed by maleylacetate reductase: Bpro_2063.
  1,3,4,6-Tetrachloro-1,4-cyclohexadiene => 2,4,5-Trichloro-2,5-cyclohexadiene-1-ol. 1,3,4,6-Tetrachloro-1,4-cyclohexadiene + H2O <=> 2,4,5-Trichloro-2,5-cyclohexadiene-1-ol + Hydrochloric acid (R05369, EC 3.8.1.5). Catalysed by haloalkane dehalogenase: Bpro_2447.
  2,4,5-Trichloro-2,5-cyclohexadiene-1-ol => 2,5-Dichloro-2,5-cyclohexadiene-1,4-diol. 2,4,5-Trichloro-2,5-cyclohexadiene-1-ol + H2O <=> 2,5-Dichloro-2,5-cyclohexadiene-1,4-diol + Hydrochloric acid (R05370, EC 3.8.1.5). Catalysed by haloalkane dehalogenase: Bpro_2447.
  Benzene-1,2,4-triol => 2-Maleylacetate. Benzene-1,2,4-triol + Oxygen <=> 2-Maleylacetate (R03891, EC 1.13.11.37). Catalysed by hydroxyquinol 1,2-dioxygenase: Bpro_2064.
  2,5-Dichloro-carboxymethylenebut-2-en-4-olide => 2,5-Dichloro-4-oxohex-2-enedioate. 2,5-Dichloro-carboxymethylenebut-2-en-4-olide + H2O <=> 2,5-Dichloro-4-oxohex-2-enedioate (R06835, EC 3.1.1.45). Catalysed by carboxymethylenebutenolidase: Bpro_2724, Bpro_0241, Bpro_1733.
  2,5-Dichloro-4-oxohex-2-enedioate => 2-Chloro-3-oxoadipate. 2,5-Dichloro-4-oxohex-2-enedioate + 2 NADH + 2 H+ <=> 2-Chloro-3-oxoadipate + Hydrochloric acid + 2 NAD+ (R06848, EC 1.3.1.32). Catalysed by maleylacetate reductase: Bpro_2063.
  Chloroacetic acid => Glycolate. Chloroacetic acid + H2O <=> Glycolate + Hydrochloric acid (R05287, EC 3.8.1.2, 3.8.1.3). Catalysed by 2-haloacid dehalogenase: Bpro_0056, Bpro_4516, Bpro_0530, Bpro_5186; haloacetate dehalogenase: Bpro_3067, Bpro_4478.
  cis-2-Chloro-4-carboxymethylenebut-2-en-1,4-olide => 2-Chloromaleylacetate. cis-2-Chloro-4-carboxymethylenebut-2-en-1,4-olide + H2O <=> 2-Chloromaleylacetate (R05511, EC 3.1.1.45). Catalysed by carboxymethylenebutenolidase: Bpro_2724, Bpro_0241, Bpro_1733.
  trans-4-Carboxymethylenebut-2-en-4-olide => 2-Maleylacetate. trans-4-Carboxymethylenebut-2-en-4-olide + H2O <=> 2-Maleylacetate (R06838, EC 3.1.1.45). Catalysed by carboxymethylenebutenolidase: Bpro_2724, Bpro_0241, Bpro_1733.
  cis-4-Carboxymethylenebut-2-en-4-olide => 2-Maleylacetate. cis-4-Carboxymethylenebut-2-en-4-olide + H2O <=> 2-Maleylacetate (R03893, EC 3.1.1.45). Catalysed by carboxymethylenebutenolidase: Bpro_2724, Bpro_0241, Bpro_1733.
  3-Chloro-cis,cis-muconate => Protoanemonin. 3-Chloro-cis,cis-muconate <=> Protoanemonin + Hydrochloric acid + CO2 (R05390, EC 5.5.1.1). Catalysed by muconate cycloisomerase: Bpro_4404.
  Protoanemonin => cis-Acetylacrylate. Protoanemonin + H2O <=> cis-Acetylacrylate (R05510, EC 3.1.1.45). Catalysed by carboxymethylenebutenolidase: Bpro_2724, Bpro_0241, Bpro_1733.
  beta-1,2,3,4,5,6-Hexachlorocyclohexane => beta-2,3,4,5,6-Pentachlorocyclohexanol. beta-1,2,3,4,5,6-Hexachlorocyclohexane + H2O <=> beta-2,3,4,5,6-Pentachlorocyclohexanol + Hydrochloric acid (R07669, EC 3.8.1.5). Catalysed by haloalkane dehalogenase: Bpro_2447.
  beta-2,3,4,5,6-Pentachlorocyclohexanol => beta-2,3,5,6-Tetrachloro-1,4-cyclohexanediol. beta-2,3,4,5,6-Pentachlorocyclohexanol + H2O <=> beta-2,3,5,6-Tetrachloro-1,4-cyclohexanediol + Hydrochloric acid (R07670, EC 3.8.1.5). Catalysed by haloalkane dehalogenase: Bpro_2447.
  2,3,5-Trichlorodienelactone => 2,3,5-Trichloromaleylacetate. 2,3,5-Trichlorodienelactone + H2O <=> 2,3,5-Trichloromaleylacetate (R09136, EC 3.1.1.45). Catalysed by carboxymethylenebutenolidase: Bpro_2724, Bpro_0241, Bpro_1733.
  2,3,5-Trichloromaleylacetate => 2,4-Dichloro-3-oxoadipate. 2,3,5-Trichloromaleylacetate + 2 NADH + 2 H+ <=> 2,4-Dichloro-3-oxoadipate + 2 NAD+ + Hydrochloric acid (R09137, EC 1.3.1.32). Catalysed by maleylacetate reductase: Bpro_2063.
  2,3,5-Trichloromaleylacetate => 2,4-Dichloro-3-oxoadipate. 2,3,5-Trichloromaleylacetate + 2 NADPH + 2 H+ <=> 2,4-Dichloro-3-oxoadipate + 2 NADP+ + Hydrochloric acid (R09138, EC 1.3.1.32). Catalysed by maleylacetate reductase: Bpro_2063.
